Glycerophospholipid metabolism in Photobacterium phosphoreum
Subsystem of Photobacterium_phosphoreum_S17_bc13__testmultiplegenomes.RAST.fbamodel (TheMEMOLab/SalmonMicrobialGenomeAtlas_SMGA), a genome-scale metabolic model of Photobacterium phosphoreum. It holds 5 reactions and 5 genes.
The model file names no subsystems; reactions are grouped by the subsystem or pathway that their identifiers have in BiGG, VMH, KEGG or MetaCyc, so a group may be only a fragment of its pathway.

1. sn-Glycero-3-phosphocholine glycerophosphohydrolase, EC 3.1.4.2, 3.1.4.46
   H2O + Glycerophosphocholine -> H+ + Glycerol-3-phosphate + Choline  (cytosol_0)
   Genes: Photobacterium_phosphoreum_S17_bc13__testmultiplegenomes.RAST.CDS.3618

2. sn-Glycerol-3-phosphate:NADP+ 2-oxidoreductase, EC 1.1.1.94
   NADP + Glycerol-3-phosphate <-> NADPH + H+ + Glycerone-phosphate  (cytosol_0)
   Genes: Photobacterium_phosphoreum_S17_bc13__testmultiplegenomes.RAST.CDS.1849

3. sn-Glycerol-3-phosphate:NAD+ 2-oxidoreductase, EC 1.1.1.8, 1.1.1.94
   NAD + Glycerol-3-phosphate <-> NADH + H+ + Glycerone-phosphate  (cytosol_0)
   Genes: Photobacterium_phosphoreum_S17_bc13__testmultiplegenomes.RAST.CDS.1849

4. sn-Glycerol-3-phosphate:(acceptor) 2-oxidoreductase, EC 1.1.5.3, 1.1.99.5
   FAD + H+ + Glycerol-3-phosphate <-> Glycerone-phosphate + FADH2  (cytosol_0)
   Genes: Photobacterium_phosphoreum_S17_bc13__testmultiplegenomes.RAST.CDS.940 or Photobacterium_phosphoreum_S17_bc13__testmultiplegenomes.RAST.CDS.941 or Photobacterium_phosphoreum_S17_bc13__testmultiplegenomes.RAST.CDS.1923

5. sn-Glycero-3-phosphoethanolamine glycerophosphohydrolase, EC 3.1.4.2, 3.1.4.46
   H2O + Glycerophosphoethanolamine -> H+ + Glycerol-3-phosphate + Aminoethanol  (cytosol_0)
   Genes: Photobacterium_phosphoreum_S17_bc13__testmultiplegenomes.RAST.CDS.3618

Genes: Photobacterium_phosphoreum_S17_bc13__testmultiplegenomes.RAST.CDS.1849, Photobacterium_phosphoreum_S17_bc13__testmultiplegenomes.RAST.CDS.940, Photobacterium_phosphoreum_S17_bc13__testmultiplegenomes.RAST.CDS.941, Photobacterium_phosphoreum_S17_bc13__testmultiplegenomes.RAST.CDS.1923, Photobacterium_phosphoreum_S17_bc13__testmultiplegenomes.RAST.CDS.3618